One subsystem of AGORA2 Capnocytophaga sp oral taxon 329 str F0087, a genome-scale metabolic model of Capnocytophaga sp oral taxon 329 str F0087, version 2.01: 13 reactions and 11 genes.

reaction | equation | compartment | EC | gene rule | PMID
NAD Kinase | ATP + NAD+ → ADP + H+ + NADP+ | cytosol | 2.7.1.23 | HMPREF9074_RS10770 | -
NAD kinase (dTTP) | dTTP + NAD+ → dTDP + H+ + NADP+ | cytosol | 2.7.1.23 | HMPREF9074_RS10770 | -
NMN phosphatase | ADP + H+ + NMN → ATP + N-Ribosylnicotinamide | cytosol | 3.1.3.2 | HMPREF9074_RS08990 | -
Purine-Nucleoside Phosphorylase | phosphate + N-Ribosylnicotinamide ⇌ H+ + Nicotinamide + alpha-D-Ribose 1-phosphate | cytosol | 2.4.2.-, 2.4.2.1 | HMPREF9074_RS10040 or HMPREF9074_RS06300 | -
nicotinamidase | H2O + Nicotinamide → Nicotinate + Ammonium | cytosol | 3.5.1.19 | HMPREF9074_RS03935 | -
NAPRTase | H+ + Nicotinate + 5-Phospho-alpha-D-ribose 1-diphosphate → Nicotinate D-ribonucleotide + Diphosphate | cytosol | 2.4.2.11 | HMPREF9074_RS06485 | -
Nicotinate-Nucleotide Adenylyltransferase | ATP + H+ + Nicotinate D-ribonucleotide → Deamino-NAD+ + Diphosphate | cytosol | 2.7.7.1, 2.7.7.18 | HMPREF9074_RS06815 | -
NAD synthase (nh3) | ATP + Deamino-NAD+ + Ammonium → AMP + H+ + NAD+ + Diphosphate | cytosol | 6.3.1.5, 6.3.5.1 | HMPREF9074_RS05810 or HMPREF9074_RS09035 | -
NAD Synthase (Glutamine-Hydrolysing) | ATP + Deamino-NAD+ + L-glutamine + H2O → AMP + L-glutamate + H+ + NAD+ + Diphosphate | cytosol | 6.3.5.1 | HMPREF9074_RS05810 | -
Nicotinate-nucleotide dimethylbenzimidazole phosphoribosyltransferase | 5,6-Dimethylbenzimidazole + Nicotinate D-ribonucleotide → N1-(5-Phospho-alpha-D-ribosyl)-5,6-dimethylbenzimidazole + H+ + Nicotinate | cytosol | 2.4.2.21 | - | -
nucleotide phosphatase | H+ + Nicotinate + alpha-D-Ribose 1-phosphate ⇌ Nicotinate D-ribonucleoside + phosphate | cytosol | 2.4.2.1 | HMPREF9074_RS06300 or HMPREF9074_RS10040 | -
Nicotinate D-Ribonucleoside Kinase | ATP + Nicotinate D-ribonucleoside → ADP + H+ + Nicotinate D-ribonucleotide | cytosol | 2.7.1.173 | - | -
Nicotinate D-Ribonucleotide Phosphohydrolase | H2O + Nicotinate D-ribonucleotide → Nicotinate D-ribonucleoside + phosphate | cytosol | 3.1.3.-, 3.1.3.5 | HMPREF9074_RS09290 or HMPREF9074_RS09285 | -

Genes: HMPREF9074_RS10770, HMPREF9074_RS05810, HMPREF9074_RS09035, HMPREF9074_RS06485, HMPREF9074_RS08990, HMPREF9074_RS03935, HMPREF9074_RS06815, HMPREF9074_RS06300, HMPREF9074_RS10040, HMPREF9074_RS09290, HMPREF9074_RS09285

Subsystem: NAD metabolism